LPS lipid A biosynthesis in Nostoc minutum NIES-26

Class: Bacterial outer membrane biogenesis. Proteins placed by automatic annotation (unreviewed entries).

Member: UDP-N-acetylglucosamine diphosphorylase (EC 2.7.7.23); glucosamine-1-phosphate N-acetyltransferase (EC 2.3.1.157). Genes: glmU (A6770_12890, A0A367RUA7)
  N-acetyl-alpha-D-glucosamine 1-phosphate + UTP + H(+) = UDP-N-acetyl-alpha-D-glucosamine + diphosphate [RHEA:13509]
  alpha-D-glucosamine 1-phosphate + acetyl-CoA = N-acetyl-alpha-D-glucosamine 1-phosphate + CoA + H(+) [RHEA:13725]
Member: UDP-3-O-(3-hydroxymyristoyl)glucosamine N-acyltransferase (EC 2.3.1.191). Genes: lpxD (A6770_26945, A0A367QPM7)
  a UDP-3-O-[(3R)-3-hydroxyacyl]-alpha-D-glucosamine + a (3R)-hydroxyacyl-[ACP] = a UDP-2-N,3-O-bis[(3R)-3-hydroxyacyl]-alpha-D-glucosamine + holo-[ACP] + H(+) [RHEA:53836]
